L-kynurenine degradation in Flavisolibacter tropicus

Class: Amino-acid degradation. Proteins placed by automatic annotation (unreviewed entries).

Sub-pathway: L-alanine and anthranilate from L-kynurenine
Step 1 of 1: kynureninase (EC 3.7.1.3). Genes: kynU (SY85_05730, A0A172TSR3)
  3-hydroxy-L-kynurenine + H2O = 3-hydroxyanthranilate + L-alanine + H(+) [RHEA:25143]
  L-kynurenine + H2O = anthranilate + L-alanine + H(+) [RHEA:16813]
